NAD(+) biosynthesis in Candidatus Methanodesulfokora washburnensis

Class: Cofactor biosynthesis. Proteins placed by automatic annotation (unreviewed entries).

Sub-pathway: NAD(+) from deamido-NAD(+) (ammonia route)
Step 1 of 1: NAD(+) synthase (EC 6.3.1.5). Genes: nadE (D6D85_09400, A0A3R9PUZ1)
  deamido-NAD(+) + NH4(+) + ATP = AMP + diphosphate + NAD(+) + H(+) [RHEA:21188]

Sub-pathway: NAD(+) from nicotinamide D-ribonucleotide
Step 1 of 1: nicotinamide-nucleotide adenylyltransferase (EC 2.7.7.1). Genes: D6D85_04260 (A0A429GR68)
  beta-nicotinamide D-ribonucleotide + ATP + H(+) = diphosphate + NAD(+) [RHEA:21360]

Sub-pathway: iminoaspartate from L-aspartate (dehydrogenase route)
Step 1 of 1: aspartate dehydrogenase (EC 1.4.1.21). Genes: nadX (D6D85_12040, A0A429GGJ2)
  L-aspartate + NAD(+) + H2O = oxaloacetate + NH4(+) + NADH + H(+) [RHEA:11788]
  L-aspartate + NADP(+) + H2O = oxaloacetate + NH4(+) + NADPH + H(+) [RHEA:11784]

Sub-pathway: nicotinate D-ribonucleotide from quinolinate
Step 1 of 1: nicotinate-nucleotide diphosphorylase (carboxylating) (EC 2.4.2.19). Genes: nadC (D6D85_12035, A0A3R9QC27)
  nicotinate beta-D-ribonucleotide + CO2 + diphosphate = quinolinate + 5-phospho-alpha-D-ribose 1-diphosphate + 2 H(+) [RHEA:12733]

Not placed at a step:
Other members. Genes: nadA (D6D85_12030, A0A429GGI9)
